Folate metabolism in Photobacterium phosphoreum
Subsystem of Photobacterium_phosphoreum_S19_bc15_testmultiplegenomes (TheMEMOLab/SalmonMicrobialGenomeAtlas_SMGA), a genome-scale metabolic model of Photobacterium phosphoreum. It holds 23 reactions and 19 genes.

reaction | equation | compartment | EC | gene rule | PMID
ADCS: 4-amino-4-deoxychorismate synthase | chorismate + L-glutamine -> 4-amino-4-deoxychorismate + L-glutamate | cytosol | 2.6.1.85 | Photobacterium_phosphoreum_S19_bc15__testmultiplegenomes.RAST.CDS.574 or Photobacterium_phosphoreum_S19_bc15__testmultiplegenomes.RAST.CDS.2310 | -
ADCL: 4-aminobenzoate synthase | 4-amino-4-deoxychorismate -> 4-Aminobenzoate + H+ + Pyruvate | cytosol | 4.1.3.38 | Photobacterium_phosphoreum_S19_bc15__testmultiplegenomes.RAST.CDS.1338 | -
DHPS: dihydropteroate synthase | 2-Amino-4-hydroxy-6-hydroxymethyl-7,8-dihydropteridine + 4-Aminobenzoate -> Dihydropteroate + H2O | cytosol | - | Photobacterium_phosphoreum_S19_bc15__testmultiplegenomes.RAST.CDS.2907 or (Photobacterium_phosphoreum_S19_bc15__testmultiplegenomes.RAST.CDS.752 or Photobacterium_phosphoreum_S19_bc15__testmultiplegenomes.RAST.CDS.8) | -
DHFS: dihydrofolate synthase | ATP + Dihydropteroate + L-glutamate -> ADP + 7,8-Dihydrofolate + H+ + phosphate | cytosol | 6.3.2.12, 6.3.2.17 | Photobacterium_phosphoreum_S19_bc15__testmultiplegenomes.RAST.CDS.1156 and Photobacterium_phosphoreum_S19_bc15__testmultiplegenomes.RAST.CDS.1156 | -
DHFOR2: dihydrofolate reductase | 7,8-Dihydrofolate + NADP+ <-> Folate + NADPH | cytosol | - | Photobacterium_phosphoreum_S19_bc15__testmultiplegenomes.RAST.CDS.44 | -
DHFR: Dihydrofolate Reductase | 7,8-Dihydrofolate + H+ + NADPH <-> NADP+ + 5,6,7,8-Tetrahydrofolate | cytosol | 1.5.1.3 | Photobacterium_phosphoreum_S19_bc15__testmultiplegenomes.RAST.CDS.44 | -
FTHFL: Formate-Tetrahydrofolate Ligase | ATP + Formate + 5,6,7,8-Tetrahydrofolate -> 10-Formyltetrahydrofolate + ADP + phosphate | cytosol | - | Photobacterium_phosphoreum_S19_bc15__testmultiplegenomes.RAST.CDS.1059 | -
FPGS7: Folylpolyglutamate Synthetase (10Fthf) | 10-Formyltetrahydrofolate + ATP + 4 L-glutamate -> 10-formyltetrahydrofolate-[Glu](5) + ADP + 3 H2O + H+ + phosphate | cytosol | - | Photobacterium_phosphoreum_S19_bc15__testmultiplegenomes.RAST.CDS.1156 and Photobacterium_phosphoreum_S19_bc15__testmultiplegenomes.RAST.CDS.1156 | -
FTHFD: formyltetrahydrofolate deformylase | 10-Formyltetrahydrofolate + H2O -> Formate + H+ + 5,6,7,8-Tetrahydrofolate | cytosol | 3.5.1.10 | Photobacterium_phosphoreum_S19_bc15__testmultiplegenomes.RAST.CDS.2475 | -
THFHL: rxn03005 | N2-Formyl-N1-(5-phospho-D-ribosyl)glycinamide + 2 H+ + 5,6,7,8-Tetrahydrofolate <-> N1-(5-Phospho-D-ribosyl)glycinamide + H2O + 5,10-Methenyltetrahydrofolate | cytosol | - | Photobacterium_phosphoreum_S19_bc15__testmultiplegenomes.RAST.CDS.971 | -
FOMETR: aminomethyltransferase | 5-formyltetrahydrofolate(2-) + H+ <-> H2O + 5,10-Methenyltetrahydrofolate | cytosol | - | Photobacterium_phosphoreum_S19_bc15__testmultiplegenomes.RAST.CDS.2747 | -
MTHFC: Methenyltetrahydrofolate Cyclohydrolase | H2O + 5,10-Methenyltetrahydrofolate <-> 10-Formyltetrahydrofolate + H+ | cytosol | 1.5.1.15, 3.5.4.9 | Photobacterium_phosphoreum_S19_bc15__testmultiplegenomes.RAST.CDS.1164 | -
MTHFD: Methylenetetrahydrofolate Dehydrogenase (NADP) | 5,10-Methylenetetrahydrofolate + NADP+ <-> 5,10-Methenyltetrahydrofolate + NADPH | cytosol | 1.5.1.5 | Photobacterium_phosphoreum_S19_bc15__testmultiplegenomes.RAST.CDS.1164 | -
FOLD3: dihydropteroate synthase | 2-Amino-4-hydroxy-6-hydroxymethyl-7,8-dihydropteridine diphosphate + 4-Aminobenzoate -> Dihydropteroate + Diphosphate | cytosol | 2.5.1.15 | Photobacterium_phosphoreum_S19_bc15__testmultiplegenomes.RAST.CDS.2907 or (Photobacterium_phosphoreum_S19_bc15__testmultiplegenomes.RAST.CDS.8 or Photobacterium_phosphoreum_S19_bc15__testmultiplegenomes.RAST.CDS.752) | -
AKP1: alkaline phosphatase (Dihydroneopterin) | 7,8-dihydroneopterin 3-triphosphate(4-) + 3 H2O -> Dihydroneopterin + 2 H+ + 3 phosphate | cytosol | 3.1.3.1 | Photobacterium_phosphoreum_S19_bc15__testmultiplegenomes.RAST.CDS.2202 | -
DHNPA: dihydroneopterin aldolase | Dihydroneopterin -> 2-Amino-4-hydroxy-6-hydroxymethyl-7,8-dihydropteridine + glycolaldehyde | cytosol | - | Photobacterium_phosphoreum_S19_bc15__testmultiplegenomes.RAST.CDS.9 | -
HPPK: 2-amino-4-hydroxy-6-hydroxymethyldihydropteridine diphosphokinase | 2-Amino-4-hydroxy-6-hydroxymethyl-7,8-dihydropteridine + ATP -> 2-Amino-4-hydroxy-6-hydroxymethyl-7,8-dihydropteridine diphosphate + AMP + H+ | cytosol | - | Photobacterium_phosphoreum_S19_bc15__testmultiplegenomes.RAST.CDS.752 or Photobacterium_phosphoreum_S19_bc15__testmultiplegenomes.RAST.CDS.8 | -
FTHFCL: 5-Formethyltetrahydrofolate Cyclo-Ligase | 5-formyltetrahydrofolate(2-) + ATP -> ADP + 5,10-Methenyltetrahydrofolate + phosphate | cytosol | 6.3.3.2 | Photobacterium_phosphoreum_S19_bc15__testmultiplegenomes.RAST.CDS.806 | -
METFR: methylenetetrahydrofolate reductase NADPH2 | 5-Methyltetrahydrofolate + NADP+ <-> 2 H+ + 5,10-Methylenetetrahydrofolate + NADPH | cytosol | - | Photobacterium_phosphoreum_S19_bc15__testmultiplegenomes.RAST.CDS.4277 | -
r0120: GTP 7, 8-8, 9-Dihydrolase | GTP + H2O -> Formamidopyrimidine nucleoside triphosphate | cytosol | 3.5.4.16 | Photobacterium_phosphoreum_S19_bc15__testmultiplegenomes.RAST.CDS.2025 | -
r0775: Formamidopyrimidine Nucleoside Triphosphate 7, 8-8, 9-Dihydrolase | Formamidopyrimidine nucleoside triphosphate + H2O -> 2,5-Diaminopyrimidine nucleoside triphosphate + Formate + H+ | cytosol | 3.5.4.16 | Photobacterium_phosphoreum_S19_bc15__testmultiplegenomes.RAST.CDS.2025 | -
r0777: GTP 7, 8-8, 9-Dihydrolase | 2,5-Diaminopyrimidine nucleoside triphosphate -> 2,5-Diamino-6-(5-triphosphoryl-3,4-trihydroxy-2-oxopentyl)- amino-4-oxopyrimidine | cytosol | 3.5.4.16 | Photobacterium_phosphoreum_S19_bc15__testmultiplegenomes.RAST.CDS.2025 | -
r0708: 2-Amino-4-Hydroxy-6- (Erythro-1, 2, 3-Trihydroxypropyl) Dihydropteridine Triphosphate 7, 8-8, 9-Dihydrolase | 7,8-dihydroneopterin 3-triphosphate(4-) + H2O -> 2,5-Diamino-6-(5-triphosphoryl-3,4-trihydroxy-2-oxopentyl)- amino-4-oxopyrimidine | cytosol | 3.5.4.16 | Photobacterium_phosphoreum_S19_bc15__testmultiplegenomes.RAST.CDS.2497 or Photobacterium_phosphoreum_S19_bc15__testmultiplegenomes.RAST.CDS.2025 | -